Organism: Erigeron canadensis
Source: MapMan bin assignment (PLAZA 5.0)

IRE1-bZIP60 pathway (13):
ECA238G3056, ECA236G1655, ECA234G4362, ECA246G1616, ECA240G2421, ECA234G2459, ECA238G1625, ECA248G0813, ECA238G3544, ECA246G4499, ECA236G0989, ECA234G2998, ECA238G1949

S1P/S2P-bZIP17/28 pathway (4):
ECA234G1988, ECA238G0649, ECA238G0955, ECA248G3907

MapMan bin: Multi-process regulation > UPR (Unfolded Protein Response) signalling
Identifier: 27.11
Parent bin: Multi-process regulation
Child terms with annotated genes: Multi-process regulation > UPR (Unfolded Protein Response) signalling > IRE1-bZIP60 pathway (13); Multi-process regulation > UPR (Unfolded Protein Response) signalling > S1P/S2P-bZIP17/28 pathway (4)
